# Cell cycle organisation > cell cycle control > regulation

Organism: Beta vulgaris
Source: MapMan bin assignment (PLAZA 5.0)

Cell cycle organisation > cell cycle control > regulation > MuvB/DREAM regulatory complexes (7):
EL10Ac2g04052, EL10Ac3g06584, EL10Ac4g09373, EL10Ac5g10657, EL10Ac7g16319, EL10Ac8g18443, EL10Ac9g21245

Cell cycle organisation > cell cycle control > regulation > key regulator (RBR) (1):
EL10Ac1g02273

Cell cycle organisation > cell cycle control > regulation > transcription factor (DEL) (1):
EL10Ac5g10837

Cell cycle organisation > cell cycle control > regulation > regulatory kinase (WEE1) (1):
EL10Ac7g17495

Cell cycle organisation > cell cycle control > regulation > regulatory factor (FBL17) (1):
EL10Ac5g10476

Cell cycle organisation > cell cycle control > regulation > regulatory helicase (RTEL) (1):
EL10Ac9g22000

Identifier: 13.1.2
Parent bin: Cell cycle organisation > cell cycle control
Child terms with annotated genes: Cell cycle organisation > cell cycle control > regulation > MuvB/DREAM regulatory complexes (7); Cell cycle organisation > cell cycle control > regulation > key regulator (RBR) (1); Cell cycle organisation > cell cycle control > regulation > transcription factor (DEL) (1); Cell cycle organisation > cell cycle control > regulation > regulatory kinase (WEE1) (1); Cell cycle organisation > cell cycle control > regulation > regulatory factor (FBL17) (1); Cell cycle organisation > cell cycle control > regulation > regulatory helicase (RTEL) (1)
